Congenital Bile Acid Synthesis Defect Type III (SMP0120468, PW121719)

Organism: Mus musculus
Category: Disease

Description
Congenital Bile Acid Synthesis Defect Type III (CBASIII) is caused by a defect in 25-hydroxycholesterol 7-alpha-hydroxylase, which plays a role in synthesis of bile acids. The synthesis of primary bile acids from cholesterol occurs via two pathways: the classic neutral pathway involving cholesterol 7-alpha-hydroxylase (CYP7A1), and the acidic pathway involving a distinct microsomal oxysterol 7-alpha-hydroxylase (CYP7B1). CBASIII is characterized by accumulation of bile acids in the urine. Symptoms include severe cholestasis, cirrhosis, and liver failure.

Steps
1. Transport: CE(22:2(13Z,16Z)) [Extracellular Space] => CE(22:2(13Z,16Z))
2. Water + CE(22:2(13Z,16Z)) => Palmitic acid + Cholesterol; catalyst: Lysosomal acid lipase/cholesteryl ester hydrolase (Lipa); EC 3.1.1.13
3. Transport: Cholesterol [Extracellular Space] => Cholesterol
4. Oxygen + Cholesterol + AH2 => Water + 25-Hydroxycholesterol + A; catalyst: Cholesterol 25-hydroxylase (Ch25h); EC 1.14.99.38; in Endoplasmic Reticulum
5. Oxygen + NADPH + 25-Hydroxycholesterol => Water + NADP + 7-a,25-Dihydroxycholesterol; catalyst: 25-hydroxycholesterol 7-alpha-hydroxylase (Cyp7b1); EC 1.14.13.100
6. 3 Oxygen + Cholesterol + 3 NADPH => 4 Water + 3 NADP + 27-Hydroxycholesterol; catalyst: 25-hydroxycholesterol 7-alpha-hydroxylase (Cyp7b1); EC 1.14.13.100
7. Oxygen + NADPH + 27-Hydroxycholesterol => Water + NADP + 7-a,27-Dihydroxycholesterol; catalyst: Cholesterol 7-alpha-monooxygenase (Cyp7a1); EC 1.14.13.17
8. 7-a,27-Dihydroxycholesterol + NADP => 7 α,26-Dihydroxy-4-cholesten-3-one + NADPH; catalyst: 3 beta-hydroxysteroid dehydrogenase type 7 (Hsd3b7); in Endoplasmic Reticulum
9. Oxygen + NADPH + 27-Hydroxycholesterol => Water + NADP + 7-a,27-Dihydroxycholesterol; catalyst: 25-hydroxycholesterol 7-alpha-hydroxylase (Cyp7b1); EC 1.14.13.100
10. 3 Oxygen + 3 NADPH + 27-Hydroxycholesterol => 4 Water + 3 NADP + 3 β-Hydroxy-5-cholestenoate; catalyst: Sterol 26-hydroxylase, mitochondrial (Cyp27a1); EC 1.14.13.15
11. Oxygen + 3 β-Hydroxy-5-cholestenoate + NADPH => Water + 3β,7α-Dihydroxy-5-cholestenoate + NADP; catalyst: 25-hydroxycholesterol 7-alpha-hydroxylase (Cyp7b1); EC 1.14.13.100
12. 3β,7α-Dihydroxy-5-cholestenoate + NAD => NADH + 7α-Hydroxy-3-oxo-4-cholestenoate; catalyst: 3 beta-hydroxysteroid dehydrogenase type 7 (Hsd3b7)
13. Oxygen + Cholesterol + NADPH => Water + NADP + 7a-Hydroxycholesterol; catalyst: Cholesterol 7-alpha-monooxygenase (Cyp7a1); EC 1.14.13.17
14. 7a-Hydroxycholesterol + NAD => NADH + 7a-Hydroxy-cholestene-3-one; catalyst: 3 beta-hydroxysteroid dehydrogenase type 7 (Hsd3b7)
15. Oxygen + NADPH + 7a-Hydroxy-cholestene-3-one => Water + 7a,12a-Dihydroxy-cholestene-3-one + NADP; catalyst: 7-alpha-hydroxycholest-4-en-3-one 12-alpha-hydroxylase (Cyp8b1); EC 1.14.13.95
16. 7a,12a-Dihydroxy-cholestene-3-one + NADPH => NADP + 7a,12a-Dihydroxy-5b-cholestan-3-one; catalyst: Alcohol dehydrogenase [NADP(+)] (Akr1a1); EC 1.3.1.3
17. NADP + 7a,12a-Dihydroxy-5b-cholestan-3-one => NADPH + 5-b-Cholestane-3a ,7a ,12a-triol; catalyst: Alcohol dehydrogenase [NADP(+)] (Akr1a1)
18. 3 Oxygen + 3 NADPH + 5-b-Cholestane-3a ,7a ,12a-triol => 4 Water + 3 NADP + 27-Deoxy-5b-cyprinol; catalyst: Sterol 26-hydroxylase, mitochondrial (Cyp27a1); EC 1.14.13.15
19. 3 Oxygen + 3 NADPH + 27-Deoxy-5b-cyprinol => 4 Water + 3 NADP + 3a,7a,12a-Trihydroxy-5b-cholestan-26-al; catalyst: Sterol 26-hydroxylase, mitochondrial (Cyp27a1); EC 1.14.13.15
20. 3a,7a,12a-Trihydroxy-5b-cholestan-26-al => 3α,7α,12α-Trihydroxy-5β-cholestanoic acid; catalyst: Sterol 26-hydroxylase, mitochondrial (Cyp27a1); EC 1.14.13.15
21. Coenzyme A + 3α,7α,12α-Trihydroxy-5β-cholestanoic acid + Adenosine triphosphate => Adenosine diphosphate + 3a,7a,12a-Trihydroxy-5b-24-oxocholestanoyl-CoA + Pyrophosphate; catalyst: Bile acyl-CoA synthetase (Slc27a5); EC 6.2.1.7
22. 3a,7a,12a-Trihydroxy-5b-24-oxocholestanoyl-CoA => 3a,7a,12a-Trihydroxy-5b-24-oxocholestanoyl-CoA (the change is not specified); catalyst: Alpha-methylacyl-CoA racemase (Amacr); EC 5.1.99.4; in Peroxisome
23. 3a,7a,12a-Trihydroxy-5b-24-oxocholestanoyl-CoA + Coenzyme A => Propionyl-CoA + Choloyl-CoA; catalyst: Non-specific lipid-transfer protein (Scp2); EC 2.3.1.176; in Peroxisome
24. Taurine + Choloyl-CoA => Taurocholic acid + Coenzyme A; catalyst: Bile acid-CoA:amino acid N-acyltransferase (Baat); in Cytoplasm
25. Choloyl-CoA + Glycine => Coenzyme A + Glycocholic acid; catalyst: Bile acid-CoA:amino acid N-acyltransferase (Baat)
26. 3a,7a,12a-Trihydroxy-5b-24-oxocholestanoyl-CoA + Acceptor + Water => Reduced acceptor + 3a,7a,12a-Trihydroxy-5b-cholest-24-enoyl-CoA; catalyst: Peroxisomal acyl-coenzyme A oxidase 2 (Acox2); EC 1.17.99.3; in Peroxisome
27. Water + 3a,7a,12a-Trihydroxy-5b-cholest-24-enoyl-CoA => 3a,7a,12a,24-Tetrahydroxy-5b-cholestanoyl-CoA; catalyst: Peroxisomal multifunctional enzyme type 2 (Hsd17b4); in Peroxisome
28. NAD + 3a,7a,12a,24-Tetrahydroxy-5b-cholestanoyl-CoA => 3a,7a,12a-Trihydroxy-5b-24-oxocholestanoyl-CoA + NADH; catalyst: Peroxisomal multifunctional enzyme type 2 (Hsd17b4); in Peroxisome
29. 27-Deoxy-5b-cyprinol => 5b-Cyprinol sulfate
30. Oxygen + Cholesterol + NADPH => Water + 24-Hydroxycholesterol + NADP; catalyst: Cholesterol 24-hydroxylase (Cyp46a1); EC 1.14.13.98
31. 24-Hydroxycholesterol + Oxygen + NADPH => Water + NADP + (24R)-Cholest-5-ene-3-β,7-α,24-triol; catalyst: 24-hydroxycholesterol 7-alpha-hydroxylase (Cyp39a1); EC 1.14.13.99
32. 7a-Hydroxy-5b-cholestan-3-one + NAD => 3a,7a-Dihydroxy-5b-cholestane + NADP; catalyst: Alcohol dehydrogenase [NADP(+)] (Akr1a1); in Cytosol
33. 3 Oxygen + 3 NADPH + 3a,7a-Dihydroxy-5b-cholestane => 3 Water + 3 NADP + 3 α,7 α,26-Trihydroxy-5β-cholestane; catalyst: Sterol 26-hydroxylase, mitochondrial (Cyp27a1); EC 1.14.13.15
34. 3 α,7 α,26-Trihydroxy-5β-cholestane => 3a,7a-Dihydroxy-5b-cholestan-26-al; catalyst: Sterol 26-hydroxylase, mitochondrial (Cyp27a1); EC 1.14.13.15
35. 3a,7a-Dihydroxy-5b-cholestan-26-al => 3α,7α-Dihydroxycoprostanic acid; catalyst: Sterol 26-hydroxylase, mitochondrial (Cyp27a1); EC 1.14.13.15
36. Coenzyme A + 3α,7α-Dihydroxycoprostanic acid + Adenosine triphosphate => 3'-AMP + 3a,7a-Dihydroxy-5b-cholestanoyl-CoA + Pyrophosphate; catalyst: Bile acyl-CoA synthetase (Slc27a5); EC 6.2.1.7
37. 3a,7a-Dihydroxy-5b-cholestanoyl-CoA => 3a,7a-Dihydroxy-5b-cholestanoyl-CoA (the change is not specified); catalyst: Alpha-methylacyl-CoA racemase (Amacr); EC 5.1.99.4; in Peroxisome
38. 3a,7a-Dihydroxy-5b-cholestanoyl-CoA + Water => 3a,7a-Dihydroxy-5b-cholest-24-enoyl-CoA; catalyst: Peroxisomal acyl-coenzyme A oxidase 2 (Acox2); EC 1.17.99.3; in Peroxisome
39. Water + 3a,7a-Dihydroxy-5b-cholest-24-enoyl-CoA => 3 α,7 α,24-Trihydroxy-5β-cholestanoyl-CoA; catalyst: Peroxisomal multifunctional enzyme type 2 (Hsd17b4); in Peroxisome
40. 3 α,7 α,24-Trihydroxy-5β-cholestanoyl-CoA => Chenodeoxycholoyl-CoA + Water; catalyst: Peroxisomal multifunctional enzyme type 2 (Hsd17b4); in Peroxisome
41. Chenodeoxycholoyl-CoA + Coenzyme A => Chenodeoxycholoyl-CoA + Propionyl-CoA; catalyst: Non-specific lipid-transfer protein (Scp2); EC 2.3.1.176; in Peroxisome
42. Taurine + Chenodeoxycholoyl-CoA => Taurochenodesoxycholic acid; catalyst: Bile acid-CoA:amino acid N-acyltransferase (Baat)
43. Glycine + Chenodeoxycholoyl-CoA => Chenodeoxycholic acid glycine conjugate + Glycocholic acid; catalyst: Bile acid-CoA:amino acid N-acyltransferase (Baat)
44. 3'-AMP + Choloyl-CoA + Pyrophosphate => Coenzyme A + Cholic acid + Adenosine triphosphate; catalyst: Bile acyl-CoA synthetase (Slc27a5); EC 6.2.1.7
45. Cholic acid + Chenodeoxycholoyl-CoA + Adenosine triphosphate => 3'-AMP + Chenodeoxycholic acid + Pyrophosphate; catalyst: Bile acyl-CoA synthetase (Slc27a5); EC 6.2.1.7
46. 7a-Hydroxy-5b-cholestan-3-one + NADP => NADPH + 7a-Hydroxy-cholestene-3-one; catalyst: Alcohol dehydrogenase [NADP(+)] (Akr1a1); EC 1.3.1.3

Linked pathways
Intestinal Microflora via Cholic acid, Glycocholic acid, Deoxycholic acid glycine conjugate, Taurocholic acid, Taurodeoxycholic acid, Deoxycholic acid; Intestinal Microflora via Lithocholic acid glycine conjugate, Taurochenodesoxycholic acid, Lithocholyltaurine, Chenodeoxycholic acid glycine conjugate, Chenodeoxycholic acid, Lithocholic acid; Steroid Biosynthesis (SMP0000023) via Cholesterol

Proteins
24-hydroxycholesterol 7-alpha-hydroxylase (Cyp39a1, Q9JKJ9); Alpha-methylacyl-CoA racemase (Amacr, O09174); Cholesterol 7-alpha-monooxygenase (Cyp7a1, Q64505); Non-specific lipid-transfer protein (Scp2, P32020); Peroxisomal acyl-coenzyme A oxidase 2 (Acox2, Q9QXD1); 3 beta-hydroxysteroid dehydrogenase type 7 (Hsd3b7, Q9EQC1); 25-hydroxycholesterol 7-alpha-hydroxylase (Cyp7b1, Q60991); Cholesterol 25-hydroxylase (Ch25h, Q9Z0F5); Bile acid-CoA:amino acid N-acyltransferase (Baat, Q91X34); Lysosomal acid lipase/cholesteryl ester hydrolase (Lipa, Q9Z0M5); Peroxisomal multifunctional enzyme type 2 (Hsd17b4, P51660); 7-alpha-hydroxycholest-4-en-3-one 12-alpha-hydroxylase (Cyp8b1, O88962); Bile acyl-CoA synthetase (Slc27a5, Q4LDG0); Cholesterol 24-hydroxylase (Cyp46a1, Q9WVK8); Sterol 26-hydroxylase, mitochondrial (Cyp27a1, Q9DBG1); Alcohol dehydrogenase [NADP(+)] (Akr1a1, Q9JII6)

Metabolites
(24R)-Cholest-5-ene-3-β,7-α,24-triol; 24-Hydroxycholesterol; 25-Hydroxycholesterol; 27-Deoxy-5b-cyprinol; 27-Hydroxycholesterol; 3 α,7 α,24-Trihydroxy-5β-cholestanoyl-CoA; 3 α,7 α,26-Trihydroxy-5β-cholestane; 3 β-Hydroxy-5-cholestenoate; 3'-AMP; 3a,7a,12a,24-Tetrahydroxy-5b-cholestanoyl-CoA; 3a,7a,12a-Trihydroxy-5b-24-oxocholestanoyl-CoA; 3a,7a,12a-Trihydroxy-5b-cholest-24-enoyl-CoA; 3a,7a,12a-Trihydroxy-5b-cholestan-26-al; 3a,7a-Dihydroxy-5b-cholest-24-enoyl-CoA; 3a,7a-Dihydroxy-5b-cholestan-26-al; 3a,7a-Dihydroxy-5b-cholestane; 3a,7a-Dihydroxy-5b-cholestanoyl-CoA; 3α,7α,12α-Trihydroxy-5β-cholestanoic acid; 3α,7α-Dihydroxycoprostanic acid; 3β,7α-Dihydroxy-5-cholestenoate; 5-b-Cholestane-3a ,7a ,12a-triol; 5b-Cyprinol sulfate; 7 α,26-Dihydroxy-4-cholesten-3-one; 7-a,25-Dihydroxycholesterol; 7-a,27-Dihydroxycholesterol; 7a,12a-Dihydroxy-5b-cholestan-3-one; 7a,12a-Dihydroxy-cholestene-3-one; 7a-Hydroxy-5b-cholestan-3-one; 7a-Hydroxy-cholestene-3-one; 7a-Hydroxycholesterol; 7α-Hydroxy-3-oxo-4-cholestenoate; A; AH2; Acceptor; Adenosine diphosphate; Adenosine triphosphate; CE(22:2(13Z,16Z)); Chenodeoxycholic acid; Chenodeoxycholic acid glycine conjugate; Chenodeoxycholoyl-CoA; Cholesterol; Cholic acid; Choloyl-CoA; Coenzyme A; Deoxycholic acid; Deoxycholic acid glycine conjugate; Glycine; Glycocholic acid; Lithocholic acid; Lithocholic acid glycine conjugate; Lithocholyltaurine; NAD; NADH; NADP; NADPH; Oxygen; Palmitic acid; Propionyl-CoA; Pyrophosphate; Reduced acceptor; Taurine; Taurochenodesoxycholic acid; Taurocholic acid; Taurodeoxycholic acid; Water